Ubiquinone and other terpenoid-quinone biosynthesis - Cydia strobilella (spruce-seed moth)
KEGG pathway cstb00130
Organism: Cydia strobilella (spruce-seed moth) (Eukaryotes > Animals > Insects > Lepidoptera)
Genes are placed on KEGG's reference pathway by orthology. The organism may not use every step.
Class: Metabolism > Metabolism of cofactors and vitamins

Ubiquinone (UQ), also called coenzyme Q, and plastoquinone (PQ) are electron carriers in oxidative phosphorylation and photosynthesis, respectively. The quinoid nucleus of ubiquinone is derived from the shikimate pathway; 4-hydroxybenzoate is directly formed from chorismate in bacteria, while it can be formed from either chorismate or tyrosine in yeast. The following biosynthesis of terpenoid moiety involves reactions of prenylation, decarboxylation, and three hydroxylations alternating with three methylations. The order of these reactions are somewhat different between bacteria and yeast. Phylloquinone (vitamin K1), menaquinone (vitamin K2), and tocopherol (vitamin E) are fat-soluble vitamins. Phylloquinone is a compound present in all photosynthetic plants serving as a cofactor for photosystem I-mediated electron transport. Menaquinone is an obligatory component of the electron-transfer pathway in bacteria.

Ubiquinone biosynthesis, eukaryotes, 4-hydroxybenzoate + polyprenyl-PP => ubiquinone (module M00128, complete in this genome)
1. 4-Hydroxybenzoate + all-trans-Polyprenyl diphosphate => 4-Hydroxy-3-polyprenylbenzoate. all-trans-Polyprenyl diphosphate + 4-Hydroxybenzoate <=> 4-Hydroxy-3-polyprenylbenzoate + Diphosphate (R05000, EC 2.5.1.39). Catalysed by 4-hydroxybenzoate polyprenyltransferase: Coq2 (134753211).
2. 4-Hydroxy-3-polyprenylbenzoate => 3,4-Dihydroxy-5-polyprenylbenzoate. 4-Hydroxy-3-polyprenylbenzoate + 2 Reduced [2Fe-2S] ferredoxin + Oxygen + 2 H+ <=> 3,4-Dihydroxy-5-polyprenylbenzoate + 2 Oxidized [2Fe-2S] ferredoxin + H2O (R08770, EC 1.14.15.45). Catalysed by 4-hydroxy-3-polyprenylbenzoate 5-hydroxylase / 2-methoxy-6-polyprenylphenol 4-hydroxylase: Coq6 (134748303).
3. 3,4-Dihydroxy-5-polyprenylbenzoate => 3-Methoxy-4-hydroxy-5-polyprenylbenzoate. 3,4-Dihydroxy-5-polyprenylbenzoate + S-Adenosyl-L-methionine <=> 3-Methoxy-4-hydroxy-5-polyprenylbenzoate + S-Adenosyl-L-homocysteine (R08771, EC 2.1.1.114). Catalysed by polyprenyldihydroxybenzoate methyltransferase / 3-demethylubiquinol 3-O-methyltransferase: Coq3 (134744986).
4. 3-Methoxy-4-hydroxy-5-polyprenylbenzoate => 2-Polyprenyl-6-methoxyphenol. 3-Methoxy-4-hydroxy-5-polyprenylbenzoate <=> 2-Polyprenyl-6-methoxyphenol + CO2 (R08772, EC 4.1.1.130). Catalysed by 4-hydroxy-3-methoxy-5-polyprenylbenzoate decarboxylase: Coq4 (134749018).
5. 2-Polyprenyl-6-methoxyphenol => 2-Methoxy-6-all-trans-polyprenyl-1,4-benzoquinol. 2-Polyprenyl-6-methoxyphenol + 2 Reduced [2Fe-2S] ferredoxin + Oxygen + 2 H+ <=> 2-Methoxy-6-all-trans-polyprenyl-1,4-benzoquinol + 2 Oxidized [2Fe-2S] ferredoxin + H2O (R13426, EC 1.14.15.46). Catalysed by 4-hydroxy-3-polyprenylbenzoate 5-hydroxylase / 2-methoxy-6-polyprenylphenol 4-hydroxylase: Coq6.
6. 2-Methoxy-6-all-trans-polyprenyl-1,4-benzoquinol => 5-Methoxy-2-methyl-3-(all-trans-polyprenyl)benzene-1,4-diol. S-Adenosyl-L-methionine + 2-Methoxy-6-all-trans-polyprenyl-1,4-benzoquinol <=> S-Adenosyl-L-homocysteine + 5-Methoxy-2-methyl-3-(all-trans-polyprenyl)benzene-1,4-diol (R09737, EC 2.1.1.201). Catalysed by 2-methoxy-6-polyprenyl-1,4-benzoquinol methylase: Coq5 (134749945).
7. 5-Methoxy-2-methyl-3-(all-trans-polyprenyl)benzene-1,4-diol <=> 2-Polyprenyl-3-methyl-6-methoxy-1,4-benzoquinone. Reaction R13456. No gene is listed for this step.
8. 2-Polyprenyl-3-methyl-6-methoxy-1,4-benzoquinone => 2-Polyprenyl-3-methyl-5-hydroxy-6-methoxy-1,4-benzoquinone. 2-Polyprenyl-3-methyl-6-methoxy-1,4-benzoquinone + NADH + Oxygen <=> 2-Polyprenyl-3-methyl-5-hydroxy-6-methoxy-1,4-benzoquinone + NAD+ + H2O (R13408, EC 1.14.13.253). Catalysed by 3-demethoxyubiquinone 3-hydroxylase (NADH): Coq7 (134755685).
9. 2-Polyprenyl-3-methyl-5-hydroxy-6-methoxy-1,4-benzoquinone <=> Ubiquinone. 2-Polyprenyl-3-methyl-5-hydroxy-6-methoxy-1,4-benzoquinone + S-Adenosyl-L-methionine <=> Ubiquinone + S-Adenosyl-L-homocysteine (R08781, EC 2.1.1.64). Catalysed by polyprenyldihydroxybenzoate methyltransferase / 3-demethylubiquinol 3-O-methyltransferase: Coq3.

Further reactions
  Phylloquinol => Vitamin K1 epoxide. Gla protein + Vitamin K1 epoxide + H2O <=> Gla protein precursor + Phylloquinol + CO2 + Oxygen (R05144, EC 4.1.1.90). Catalysed by vitamin K-dependent gamma-carboxylase: 134742744.
  Vitamin K1 epoxide => Phylloquinone. Phylloquinone + Oxidized dithiothreitol + H2O <=> Vitamin K1 epoxide + Dithiothreitol (R03511, EC 1.17.4.4). Catalysed by vitamin-K-epoxide reductase (warfarin-sensitive): Vkor (134746095).
  Menaquinol => 2,3-Epoxymenaquinone. 2,3-Epoxymenaquinone + Gla protein + H2O <=> Menaquinol + Gla protein precursor + CO2 + Oxygen (R09991, EC 4.1.1.90). Catalysed by vitamin K-dependent gamma-carboxylase: 134742744.
  2,3-Epoxymenaquinone => Menaquinone. 2,3-Epoxymenaquinone + Dithiothreitol <=> Menaquinone + Oxidized dithiothreitol + H2O (R09992, EC 1.17.4.4). Catalysed by vitamin-K-epoxide reductase (warfarin-sensitive): Vkor.
  L-Tyrosine => 3-(4-Hydroxyphenyl)pyruvate. L-Tyrosine + 2-Oxoglutarate <=> 3-(4-Hydroxyphenyl)pyruvate + L-Glutamate (R00734, EC 2.6.1.5). Catalysed by tyrosine aminotransferase: Tat (134740668).
  3-(4-Hydroxyphenyl)pyruvate => Homogentisate. 3-(4-Hydroxyphenyl)pyruvate + Oxygen <=> Homogentisate + CO2 (R02521, EC 1.13.11.27). Catalysed by 4-hydroxyphenylpyruvate dioxygenase: 134745755, 134745908.
  4-Coumarate => p-Coumaroyl-CoA. ATP + 4-Coumarate + CoA <=> AMP + Diphosphate + p-Coumaroyl-CoA (R01616, EC 6.2.1.12). Catalysed by 4-coumarate--CoA ligase: 134743349, 134747764, 134747765, 134747766, 134747767, 134747768, 134747980, 134748293, 134748562, 134749868, 134749994, 134750018, 134750030, 134750120, 134750121, 134750190, 134750319, 134750362, 134750364, 134750939, 134751275, 134752506, 134752507, 134752822, 134752923, 134755164, 134755815.
  2-Hexaprenyl-3-methyl-5-hydroxy-6-methoxy-1,4-benzoquinone => Ubiquinone. 2-Hexaprenyl-3-methyl-5-hydroxy-6-methoxy-1,4-benzoquinone + S-Adenosyl-L-methionine <=> Ubiquinone-6 + S-Adenosyl-L-homocysteine (R02175, EC 2.1.1.64). Catalysed by polyprenyldihydroxybenzoate methyltransferase / 3-demethylubiquinol 3-O-methyltransferase: Coq3.
  S-Adenosyl-L-methionine + 3-Demethylubiquinone-9 <=> S-Adenosyl-L-homocysteine + Ubiquinone-9 (R07235, EC 2.1.1.64). Catalysed by polyprenyldihydroxybenzoate methyltransferase / 3-demethylubiquinol 3-O-methyltransferase: Coq3.
  2-Polyprenyl-6-methoxyphenol + Oxygen <=> 2-Polyprenyl-6-methoxy-1,4-benzoquinone + H2O (R08773, EC 1.14.13.-). Catalysed by 4-hydroxy-3-polyprenylbenzoate 5-hydroxylase / 2-methoxy-6-polyprenylphenol 4-hydroxylase: Coq6.
  2-Polyprenyl-6-methoxy-1,4-benzoquinone + S-Adenosyl-L-methionine <=> 2-Polyprenyl-3-methyl-6-methoxy-1,4-benzoquinone + S-Adenosyl-L-homocysteine (R08774). Catalysed by 2-methoxy-6-polyprenyl-1,4-benzoquinol methylase: Coq5.

Modules complete in this genome
  Ubiquinone biosynthesis, eukaryotes, 4-hydroxybenzoate + polyprenyl-PP => ubiquinone (M00128)
